Nicotinate and nicotinamide metabolism in Zymoseptoria brevis
Subsystem of Zymoseptoria_brevis_gca_000966595.ASM96659v1-M-810.5470989025257 (icakin/zt-temperature-prothioconazole), a genome-scale metabolic model of Zymoseptoria brevis. It holds 10 reactions and 9 genes.
The model file names no subsystems; reactions are grouped by the subsystem or pathway that their identifiers have in BiGG, VMH, KEGG or MetaCyc, so a group may be only a fragment of its pathway.

reaction | equation | compartment | EC | gene rule | PMID
N-Ribosylnicotinamide:orthophosphate ribosyltransferase (2.4.2.1) | phosphate + N-ribosylnicotinamide <=> H+ + nicotinamide + alpha-D-ribose 1-phosphate(2-) | cytosol | 2.4.2.1 | KJX92487 | -
Nicotinate D-ribonucleoside:orthophosphate ribosyltransferase (2.4.2.1) | H+ + nicotinate + alpha-D-ribose 1-phosphate(2-) <=> D-ribosylnicotinate + phosphate | cytosol | 2.4.2.1 | KJX92487 | -
ATP:D-ribosylnicotinate 5-phosphotransferase (2.7.1.173) | ATP(4-) + D-ribosylnicotinate => ADP(3-) + H+ + nicotinate D-ribonucleotide(2-) | cytosol | 2.7.1.173 | KJY00152 | -
nicotinamide ribonucleotide phosphohydrolase (3.1.3.5) | H2O + nicotinate D-ribonucleotide(2-) => D-ribosylnicotinate + phosphate | cytosol | 3.1.3.5 | KJX94697 | -
nicotinate D-ribonucleoside ribohydrolase (3.2.2.3) | H2O + D-ribosylnicotinate <=> H+ + nicotinate + D-ribose | cytosol | 3.2.2.3 | KJX95610 | -
5-phospho-D-ribose 1-diphosphate:nicotinate ligase (ADP. diphosphate-forming) (6.3.4.21) | ATP(4-) + H2O + nicotinate + 5-O-phosphonato-alpha-D-ribofuranosyl diphosphate(5-) => ADP(3-) + nicotinate D-ribonucleotide(2-) + phosphate + diphosphate(3-) | cytosol | 6.3.4.21 | KJX92223 | -
ATP:N-ribosylnicotinamide 5'-phosphotransferase (2.7.1.22) | ATP(4-) + N-ribosylnicotinamide => ADP(3-) + H+ + NMN(-) | cytosol | 2.7.1.22 | KJY00152 | -
ATP:nicotinamide-nucleotide adenylyltransferase (2.7.7.1|2.7.7.18) | ATP(4-) + H+ + NMN(-) => NAD(1-) + diphosphate(3-) | cytosol | 2.7.7.1, 2.7.7.18 | KJX99834 or KJX97636 | -
ATP:NAD+ 2'-phosphotransferase (2.7.1.23) | ATP(4-) + NAD(1-) => ADP(3-) + H+ + NADP(3-) | cytosol | 2.7.1.23 | KJX97099 | -
NAD+ phosphohydrolase (3.6.1.9|3.6.1.22) | H2O + NAD(1-) => AMP(2-) + 2 H+ + NMN(-) | cytosol | 3.6.1.9, 3.6.1.22 | KJX92110 | -